Pyruvate metabolism in Collinsella massiliensis An5
Subsystem of AGORA2 Collinsella massiliensis An5, a genome-scale metabolic model of Collinsella massiliensis An5, version 2.01. It holds 16 reactions and 22 genes.

1. aldehyde dehydrogenase (aminoacetaldehyde, nad[c]) (AACGLYDH), EC 1.2.1.3
   Aminoacetaldehyde + Water + Nicotinamide adenine dinucleotide <=> Glycine + 2 proton + Nicotinamide adenine dinucleotide - reduced  (cytosol)
   Genes: B5G02_RS03730
   MetaNetX MNXR27865

2. acetaldehyde dehydrogenase (acetylating) (ACALD), EC 1.2.1.10
   Acetaldehyde + Coenzyme A + Nicotinamide adenine dinucleotide <=> Acetyl-CoA + proton + Nicotinamide adenine dinucleotide - reduced  (cytosol)
   Genes: B5G02_RS09605
   MetaNetX MNXR353

3. Acetyl-CoA:carbon-dioxide ligase (ADP-forming) (ACCOACL), EC 6.4.1.2
   Acetyl-CoA + Carboxybiotin-carboxyl-carrier protein => Holocarboxylase (biotin covalent bound to Lys residue of apoC) + Malonyl-CoA  (cytosol)
   Genes: B5G02_RS09515 and unknown gene
   MetaNetX MNXR48676

4. Pyruvate-flavodoxin oxidoreductase (EC 1.2.7.-) (POR4), EC 1.2.7.1
   Acetyl-CoA + Carbon dioxide + Reduced ferredoxin <=> Coenzyme A + Oxidized ferredoxin + proton + Pyruvate  (cytosol)
   Genes: B5G02_RS07030
   MetaNetX MNXR84837

5. pyruvate formate lyase (PFL), EC 2.3.1.54
   Coenzyme A + Pyruvate => Acetyl-CoA + Formate  (cytosol)
   Genes: (B5G02_RS04805 or B5G02_RS04800) or B5G02_RS04810
   MetaNetX MNXR4175

6. phosphotransacetylase (PTAr), EC 2.3.1.8
   Acetyl-CoA + hydrogenphosphate <=> Acetyl phosphate + Coenzyme A  (cytosol)
   Genes: B5G02_RS06470 or B5G02_RS02145
   MetaNetX MNXR4502

7. acetate kinase (ACKr), EC 2.7.2.1
   Acetate + ATP <=> Acetyl phosphate + ADP  (cytosol)
   Genes: B5G02_RS06460
   MetaNetX MNXR390

8. acylphosphatase (2) (ACYP_2), EC 3.6.1.7
   Acetyl phosphate + Water => Acetate + proton + hydrogenphosphate  (cytosol)
   Genes: B5G02_RS05565
   MetaNetX MNXR461

9. alcohol dehydrogenase (glycerol) (ALCD19), EC 1.1.1.1
   D-Glyceraldehyde + proton + Nicotinamide adenine dinucleotide - reduced <=> Glycerol + Nicotinamide adenine dinucleotide  (cytosol)
   Genes: B5G02_RS08135 or B5G02_RS09605 or B5G02_RS03735 or B5G02_RS01340 or B5G02_RS00610 or B5G02_RS08450
   MetaNetX MNXR68334

10. alcohol dehydrogenase (butanol) (ALCD4), EC 1.1.1.-
   butanol + Nicotinamide adenine dinucleotide <=> Butanal + proton + Nicotinamide adenine dinucleotide - reduced  (cytosol)
   Genes: unknown gene and (B5G02_RS05595 or B5G02_RS05340)
   MetaNetX MNXR15352

11. Hydroxyacylglutathione Hydrolase (GLYOX), EC 3.1.2.6
   Water + (R)-S-lactoylglutathionate(1-) => Reduced glutathione + proton + D-lactate  (cytosol)
   Genes: B5G02_RS08980
   Rhea 25248; KEGG R01736; MetaNetX MNXR100353

12. L-Lactate dehydrogenase, irreversible (L_LACD)
   2 Ferricytochrome c + L-lactate => 2 Ferrocytochrome C + 2 proton + Pyruvate  (cytosol)
   Genes: B5G02_RS09150

13. L-Lactate dehydrogenase (ubiquinone) (L_LACD2), EC 1.1.2.3
   L-lactate + Ubiquinone-8 => Pyruvate + Ubiquinol-8  (cytosol)
   Genes: B5G02_RS09150
   MetaNetX MNXR55668

14. L-Lactate dehydrogenase (menaquinone) (L_LACD3), EC 1.1.2.3
   L-lactate + Menaquinone 8 => Menaquinol 8 + Pyruvate  (cytosol)
   Genes: B5G02_RS09150
   MetaNetX MNXR69304

15. Malic Enzyme (NADP) (ME2), EC 1.1.1.40
   L-malate + Nicotinamide adenine dinucleotide phosphate => Carbon dioxide + Nicotinamide adenine dinucleotide phosphate - reduced + Pyruvate  (cytosol)
   Genes: B5G02_RS04905
   Rhea 18256; KEGG R00216; MetaNetX MNXR101443

16. phosphoenolpyruvate carboxylase, reversible (PPCr), EC 4.1.1.31
   proton + Oxaloacetate + hydrogenphosphate <=> Carbon dioxide + Water + Phosphoenolpyruvate  (cytosol)
   Genes: B5G02_RS00420
   MetaNetX MNXR4381

Genes: B5G02_RS03730, B5G02_RS09605, B5G02_RS09515, B5G02_RS06460, B5G02_RS05565, B5G02_RS08135, B5G02_RS03735, B5G02_RS01340, B5G02_RS00610, B5G02_RS08450, B5G02_RS05595, B5G02_RS05340, B5G02_RS08980, B5G02_RS09150, B5G02_RS04905, B5G02_RS04805, B5G02_RS04800, B5G02_RS04810, B5G02_RS07030, B5G02_RS00420, B5G02_RS06470, B5G02_RS02145